Nicotinate and nicotinamide metabolism - Biomphalaria glabrata (bloodfluke planorb)
KEGG pathway bgt00760
Organism: Biomphalaria glabrata (bloodfluke planorb) (Eukaryotes > Animals > other Protostomes > Mollusks)
The steps and any description are KEGG's general ones. This genome's genes are matched to them by orthology.
Only part of this genome's gene assignments is listed here.
Class: Metabolism > Metabolism of cofactors and vitamins

[NAD biosynthesis, aspartate => quinolinate => NAD (module M00115, partly present)]
(1) L-Aspartate => Iminoaspartate. Reaction R00481 or R07410 or R07407.
(2) Iminoaspartate => Quinolinate. Reaction R04292.
(3) Quinolinate => Nicotinate D-ribonucleotide. Nicotinate D-ribonucleotide + Diphosphate + CO2 <=> Quinolinate + 5-Phospho-alpha-D-ribose 1-diphosphate (R03348, EC 2.4.2.19). Catalysed by nicotinate-nucleotide pyrophosphorylase (carboxylating): 106054193.
(4) Nicotinate D-ribonucleotide <=> Deamino-NAD+. ATP + Nicotinate D-ribonucleotide <=> Diphosphate + Deamino-NAD+ (R03005, EC 2.7.7.1, 2.7.7.18). Catalysed by nicotinamide mononucleotide adenylyltransferase: 106074642.
(5) Deamino-NAD+ => NAD+. ATP + Deamino-NAD+ + L-Glutamine + H2O <=> AMP + Diphosphate + NAD+ + L-Glutamate (R00257, EC 6.3.5.1). Catalysed by NAD+ synthase (glutamine-hydrolysing): 106059902.

[Further reactions]
  Nicotinate D-ribonucleotide <=> Nicotinate. Nicotinate D-ribonucleotide + Diphosphate + ADP + Orthophosphate <=> Nicotinate + 5-Phospho-alpha-D-ribose 1-diphosphate + ATP + H2O + H+ (R01724, EC 6.3.4.21). Catalysed by nicotinate phosphoribosyltransferase: 106058186.
  Nicotinate D-ribonucleotide => Nicotinate D-ribonucleoside. Nicotinate D-ribonucleotide + H2O <=> Nicotinate D-ribonucleoside + Orthophosphate (R03346, EC 3.1.3.5). Catalysed by 5'-nucleotidase: 106057018, 106073328, 106078667; 5'-nucleotidase: 106053533.
  Nicotinate D-ribonucleoside <=> Nicotinate. Nicotinate D-ribonucleoside + Orthophosphate <=> Nicotinate + alpha-D-Ribose 1-phosphate + H+ (R02295, EC 2.4.2.1). Catalysed by purine-nucleoside phosphorylase: 106050162, 106057906.
  Nicotinate D-ribonucleoside => Nicotinate D-ribonucleotide. Nicotinate D-ribonucleotide + ADP <=> Nicotinate D-ribonucleoside + ATP (R03347, EC 2.7.1.173). Catalysed by nicotinamide/nicotinate riboside kinase: 106069506.
  Deamino-NAD+ => Nicotinate D-ribonucleotide. Deamino-NAD+ + H2O <=> AMP + Nicotinate D-ribonucleotide (R03004, EC 3.6.1.22). Catalysed by NAD+ diphosphatase: 106053342.
  NAD+ => Nicotinamide. NAD+ + H2O <=> Nicotinamide + ADP-ribose (R00102, EC 3.2.2.6). Catalysed by NAD(+) hydrolase SARM1: 106066421.
  NAD+ => Nicotinamide D-ribonucleotide. NAD+ + H2O <=> AMP + Nicotinamide D-ribonucleotide (R00103, EC 3.6.1.22). Catalysed by NAD+ diphosphatase: 106053342.
  Nicotinamide D-ribonucleotide <=> NAD+. ATP + Nicotinamide D-ribonucleotide <=> Diphosphate + NAD+ (R00137, EC 2.7.7.1, 2.7.7.18). Catalysed by nicotinamide mononucleotide adenylyltransferase: 106074642.
  NAD+ => Nicotinamide. NAD+ + Histone N6-acetyl-L-lysine + H2O <=> Nicotinamide + Histone-L-lysine + O-Acetyl-ADP-ribose + H+ (R10633, EC 2.3.1.286). Catalysed by NAD-dependent protein deacetylase sirtuin 1: 106055258; NAD-dependent protein deacetylase/lipoamidase sirtuin 4: 106074242; NAD-dependent protein deacetylase sirtuin 5: 106061534; NAD-dependent protein deacetylase sirtuin 6: 106060046, 106073429; NAD-dependent protein deacetylase sirtuin 7: 106067692.
  NAD+ => Nicotinamide. NAD+ + Protein N6-acetyl-L-lysine + H2O <=> Nicotinamide + Protein lysine + O-Acetyl-ADP-ribose + H+ (R10634, EC 2.3.1.286). Catalysed by NAD-dependent protein deacetylase sirtuin 1: 106055258; NAD-dependent protein deacetylase/lipoamidase sirtuin 4: 106074242; NAD-dependent protein deacetylase sirtuin 5: 106061534; NAD-dependent protein deacetylase sirtuin 6: 106060046, 106073429; NAD-dependent protein deacetylase sirtuin 7: 106067692.
  NAD+ <=> NADP+. NADPH + NAD+ + H+ <=> NADP+ + NADH + H+ (R13176, EC 7.1.1.1). Catalysed by proton-translocating NAD(P)+ transhydrogenase: 106071127.
  Nicotinamide D-ribonucleotide <=> Nicotinamide. Nicotinamide D-ribonucleotide + Diphosphate <=> Nicotinamide + 5-Phospho-alpha-D-ribose 1-diphosphate (R01271, EC 2.4.2.12). Catalysed by nicotinamide phosphoribosyltransferase: 106074111.
  Nicotinamide D-ribonucleotide => Nicotinamide-beta-riboside. Nicotinamide D-ribonucleotide + H2O <=> Nicotinamide-beta-riboside + Orthophosphate (R02323, EC 3.1.3.5). Catalysed by 5'-nucleotidase: 106057018, 106073328, 106078667; 5'-nucleotidase: 106053533.
  Nicotinamide-beta-riboside <=> Nicotinamide. Nicotinamide-beta-riboside + Orthophosphate <=> Nicotinamide + alpha-D-Ribose 1-phosphate (R02294, EC 2.4.2.1). Catalysed by purine-nucleoside phosphorylase: 106050162, 106057906.
  Nicotinamide-beta-riboside => Nicotinamide D-ribonucleotide. ATP + Nicotinamide-beta-riboside <=> ADP + Nicotinamide D-ribonucleotide (R02324, EC 2.7.1.22). Catalysed by nicotinamide/nicotinate riboside kinase: 106069506.

[Modules complete in this genome]
  NAD biosynthesis, tryptophan => quinolinate => NAD (M00912)
